Riboflavin biosynthesis in Halorubrum californiense DSM 19288

Class: Cofactor biosynthesis. Proteins placed by automatic annotation (unreviewed entries).

Sub-pathway: 2-hydroxy-3-oxobutyl phosphate from D-ribulose 5-phosphate
Step 1 of 1: 3,4-dihydroxy-2-butanone-4-phosphate synthase (EC 4.1.99.12). Genes: C463_13504 (M0E4H0)
  D-ribulose 5-phosphate = (2S)-2-hydroxy-3-oxobutyl phosphate + formate + H(+) [RHEA:18457]

Sub-pathway: riboflavin from 2-hydroxy-3-oxobutyl phosphate and 5-amino-6-(D-ribitylamino)uracil
Step 1 of 2: 6,7-dimethyl-8-ribityllumazine synthase (EC 2.5.1.78). Genes: ribH (C463_16457, M0DX57)
  (2S)-2-hydroxy-3-oxobutyl phosphate + 5-amino-6-(D-ribitylamino)uracil = 6,7-dimethyl-8-(1-D-ribityl)lumazine + phosphate + 2 H2O + H(+) [RHEA:26152]

Not placed at a step:
Member: 2,5-diamino-6-(ribosylamino)-4(3H)-pyrimidinone 5'-phosphate reductase (EC 1.1.1.302). Genes: C463_01851 (M0EJQ1)
  2,5-diamino-6-(1-D-ribitylamino)pyrimidin-4(3H)-one 5'-phosphate + NADP(+) = 2,5-diamino-6-(1-D-ribosylamino)pyrimidin-4(3H)-one 5'-phosphate + NADPH + H(+) [RHEA:27278]
  2,5-diamino-6-(1-D-ribitylamino)pyrimidin-4(3H)-one 5'-phosphate + NAD(+) = 2,5-diamino-6-(1-D-ribosylamino)pyrimidin-4(3H)-one 5'-phosphate + NADH + H(+) [RHEA:27274]
